Pathway: Sulfur metabolism - Rothia aeria
KEGG pathway raj00920
Organism: Rothia aeria (Prokaryotes > Bacteria > Actinomycetota > Rothia)
The steps and any description are KEGG's general ones. This genome's genes are matched to them by orthology.
Class: Metabolism > Energy metabolism

[Cysteine biosynthesis, serine => cysteine (module M00021, complete in this genome)]
Step 1: L-Serine => O-Acetyl-L-serine. L-Serine + Acetyl-CoA <=> O-Acetyl-L-serine + CoA (R00586, EC 2.3.1.30). Catalysed by serine O-acetyltransferase: RA11412_2123.
Step 2: O-Acetyl-L-serine + Hydrogen sulfide => L-Cysteine. O-Acetyl-L-serine + Hydrogen sulfide <=> L-Cysteine + Acetate (R00897, EC 2.5.1.47). Catalysed by cysteine synthase: RA11412_2122.

[Further reactions]
  O-Succinyl-L-homoserine + Hydrogen sulfide => Succinate + L-Homocysteine. O-Succinyl-L-homoserine + Hydrogen sulfide <=> L-Homocysteine + Succinate (R01288, EC 2.5.1.48). Catalysed by cystathionine gamma-synthase: RA11412_0018.
  L-Homoserine => O-Succinyl-L-homoserine. Succinyl-CoA + L-Homoserine <=> CoA + O-Succinyl-L-homoserine (R01777, EC 2.3.1.46). Catalysed by homoserine O-acetyltransferase/O-succinyltransferase: RA11412_1198.

[Other genes on the map]
  RA11412_0787: alkanesulfonates-binding protein [K15553]
  RA11412_0786: alkanesulfonates transport system permease protein [K15554]
  RA11412_0788: alkanesulfonates ABC transporter ATP-binding protein [K15555; EC 7.6.2.14]

[Modules complete in this genome]
  Cysteine biosynthesis, serine => cysteine (M00021)
